D-alanine biosynthesis in Nocardioides marinisabuli

Class: Amino-acid biosynthesis. Proteins placed by automatic annotation (unreviewed entries).

Sub-pathway: D-alanine from L-alanine
Step 1 of 1: alanine racemase (EC 5.1.1.1). Genes: BKA08_002029 (A0A7Y9F1U8)
  L-alanine = D-alanine [RHEA:20249]
